Organism: Rufibacter tibetensis. Proteins placed by automatic annotation (unreviewed entries).

Member: glycerol-3-phosphate dehydrogenase [NAD(P)(+)] (EC 1.1.1.94); glycerol-3-phosphate dehydrogenase (NAD(+)) (EC 1.1.1.8). Genes: gpsA (DC20_18390, A0A0P0CVA0)
  sn-glycerol 3-phosphate + NAD(+) = dihydroxyacetone phosphate + NADH + H(+) [RHEA:11092]
  sn-glycerol 3-phosphate + NADP(+) = dihydroxyacetone phosphate + NADPH + H(+) [RHEA:11096]

Pathway: glycerophospholipid metabolism (membrane lipid metabolism) in Rufibacter tibetensis.
